One subsystem of AGORA2 Mucispirillum schaedleri ASF457, a genome-scale metabolic model of Mucispirillum schaedleri ASF457, version 2.01: 6 reactions and 6 genes.
Reactions are grouped by the subsystem they have in other AGORA2 strains.

- L-alanine ⇌ D-alanine in the cytoplasm. Alanine Racemase (EC 5.1.1.1), encoded by N508_RS07360.
- 2 D-alanine + ATP → ADP + D-Alanyl-D-alanine + H+ + phosphate in the cytoplasm. D-alanine--D-alanine ligase (EC 6.3.2.4), no gene assigned.
- L-aspartate + ATP + L-citrulline → AMP + N(omega)-(L-Arginino)succinate + H+ + Diphosphate in the cytoplasm. Argininosuccinate Synthase (EC 6.3.4.5), encoded by N508_RS02210.
- N(omega)-(L-Arginino)succinate ⇌ L-arginine + Fumarate in the cytoplasm. Argininosuccinate Lyase (EC 4.3.2.1), encoded by N508_RS00510.
- L-aspartate → Fumarate + Ammonium in the cytoplasm. L-aspartase (EC 4.3.1.1), encoded by N508_RS01110.
- 2-Oxoglutarate + L-aspartate ⇌ L-glutamate + Oxaloacetate in the cytoplasm. Aspartate Transaminase (EC 2.6.1.1), encoded by N508_RS01340 or N508_RS01995.

Subsystem: Alanine and aspartate metabolism